Organism: Serilophus lunatus. Proteins placed by automatic annotation (unreviewed entries).

Other members. Genes: Otc (SERLUN_R13232, A0A7L1DPL7)

Pathway: urea cycle (nitrogen metabolism) in Serilophus lunatus.
